Phosphatidylethanolamine biosynthesis in Stutzerimonas zhaodongensis

Class: Phospholipid metabolism. Proteins placed by automatic annotation (unreviewed entries).

Sub-pathway: phosphatidylethanolamine from CDP-diacylglycerol
Step 2 of 2: phosphatidylserine decarboxylase (EC 4.1.1.65). Genes: psd (EA797_02665, A0A3M2HV23)
  a 1,2-diacyl-sn-glycero-3-phospho-L-serine + H(+) = a 1,2-diacyl-sn-glycero-3-phosphoethanolamine + CO2 [RHEA:20828]
